Organism: Verticillium nonalfalfae. Proteins placed by automatic annotation (unreviewed entries).

Other members. Genes: D7B24_004687 (A0A3M9YFR1), D7B24_005921 (A0A3M9YL55)

Pathway: protein neddylation (protein modification) in Verticillium nonalfalfae.
